Glycerophospholipid metabolism in Petrotoga sibirica

Class: Membrane lipid metabolism. Proteins placed by automatic annotation (unreviewed entries).

Member: glycerol-3-phosphate dehydrogenase [NAD(P)(+)] (EC 1.1.1.94); glycerol-3-phosphate dehydrogenase (NAD(+)) (EC 1.1.1.8). Genes: gpsA (C8D74_10892, A0A4R8EXX1)
  sn-glycerol 3-phosphate + NAD(+) = dihydroxyacetone phosphate + NADH + H(+) [RHEA:11092]
  sn-glycerol 3-phosphate + NADP(+) = dihydroxyacetone phosphate + NADPH + H(+) [RHEA:11096]
